MapMan bin: RNA biosynthesis (part 2 of 2)
Species: Daucus carota
Database: MapMan bin assignment (PLAZA 5.0)
Identifier: 15
Child terms with annotated genes: RNA biosynthesis > DNA-dependent RNA polymerase (Pol) complexes (40); RNA biosynthesis > RNA polymerase I-dependent transcription (11); RNA biosynthesis > RNA polymerase II-dependent transcription (169); RNA biosynthesis > RNA polymerase III-dependent transcription (25); RNA biosynthesis > transcriptional regulation (1973); RNA biosynthesis > organelle machinery (70)

RNA biosynthesis > transcriptional regulation, continued:
DCAR_013757, DCAR_008495, DCAR_031543, DCAR_030566, DCAR_024004, DCAR_009610, DCAR_012671, DCAR_005550, DCAR_013173, DCAR_026040, DCAR_009951, DCAR_016339, DCAR_027750, DCAR_001701, DCAR_008187, DCAR_000616, DCAR_025087, DCAR_019233, DCAR_032121, DCAR_002680, DCAR_028315, DCAR_017000, DCAR_007333, DCAR_017518, DCAR_002189,
DCAR_007916, DCAR_025067, DCAR_002885, DCAR_012761, DCAR_010654, DCAR_030793, DCAR_029549, DCAR_023338, DCAR_013122, DCAR_012254, DCAR_004454, DCAR_023260, DCAR_012074, DCAR_009963, DCAR_020118, DCAR_008250, DCAR_024199, DCAR_009855, DCAR_030685, DCAR_026740, DCAR_013863, DCAR_021480, DCAR_023730, DCAR_021462, DCAR_014672,
DCAR_020732, DCAR_009768, DCAR_009404, DCAR_013939, DCAR_003738, DCAR_013364, DCAR_017227, DCAR_017628, DCAR_002530, DCAR_009927, DCAR_004466, DCAR_004782, DCAR_014240, DCAR_011075, DCAR_016125, DCAR_017856, DCAR_013033, DCAR_005691, DCAR_025842, DCAR_012337, DCAR_012989, DCAR_012905, DCAR_031537, DCAR_009550, DCAR_012331,
DCAR_030075, DCAR_000625, DCAR_017254, DCAR_018357, DCAR_020722, DCAR_022454, DCAR_028067, DCAR_007167, DCAR_022924, DCAR_013381, DCAR_025656, DCAR_023600, DCAR_021251, DCAR_023944, DCAR_005729, DCAR_006072, DCAR_000905, DCAR_000843, DCAR_006683, DCAR_011970, DCAR_012341, DCAR_005574, DCAR_021358, DCAR_008592, DCAR_027766,
DCAR_023878, DCAR_015875, DCAR_017039, DCAR_013826, DCAR_022977, DCAR_000598, DCAR_010625, DCAR_007074, DCAR_020141, DCAR_014214, DCAR_012705, DCAR_023259, DCAR_001392, DCAR_008812, DCAR_008328, DCAR_012638, DCAR_020542, DCAR_011157, DCAR_018543, DCAR_005645, DCAR_010936, DCAR_021755, DCAR_022868, DCAR_006054, DCAR_027105,
DCAR_031565, DCAR_004290, DCAR_024889, DCAR_026341, DCAR_006517, DCAR_025451, DCAR_016788, DCAR_006433, DCAR_009712, DCAR_022979, DCAR_003534, DCAR_019969, DCAR_004997, DCAR_025562, DCAR_022336, DCAR_014674, DCAR_008867, DCAR_011039, DCAR_021419, DCAR_005396, DCAR_007327, DCAR_004491, DCAR_018478, DCAR_020237, DCAR_004035,
DCAR_021184, DCAR_006989, DCAR_007866, DCAR_014026, DCAR_022389, DCAR_001474, DCAR_009765, DCAR_009235, DCAR_020996, DCAR_016180, DCAR_006726, DCAR_023899, DCAR_011324, DCAR_015278, DCAR_008254, DCAR_010321, DCAR_025528, DCAR_014892, DCAR_002147, DCAR_010751, DCAR_029513, DCAR_000540, DCAR_015700, DCAR_007487, DCAR_030922,
DCAR_026683, DCAR_003260, DCAR_016852, DCAR_000545, DCAR_013646, DCAR_029097, DCAR_023049, DCAR_018541, DCAR_026332, DCAR_031087, DCAR_015270, DCAR_002099, DCAR_012365, DCAR_031200, DCAR_012590, DCAR_026711, DCAR_012077, DCAR_000692, DCAR_012555, DCAR_030476, DCAR_028918, DCAR_026990, DCAR_007860, DCAR_025383, DCAR_020616,
DCAR_026741, DCAR_028312, DCAR_002967, DCAR_030733, DCAR_008521, DCAR_023643, DCAR_008392, DCAR_028477, DCAR_018916, DCAR_031897, DCAR_023829, DCAR_008969, DCAR_031178, DCAR_011625, DCAR_023101, DCAR_003855, DCAR_014446, DCAR_008262, DCAR_008485, DCAR_026154, DCAR_015704, DCAR_002875, DCAR_002666, DCAR_028264, DCAR_011357,
DCAR_023906, DCAR_003455, DCAR_014972, DCAR_004494, DCAR_002896, DCAR_019270, DCAR_012851, DCAR_004632, DCAR_023351, DCAR_016221, DCAR_018019, DCAR_013847, DCAR_019883, DCAR_029727, DCAR_012015, DCAR_008567, DCAR_018158, DCAR_014200, DCAR_008393, DCAR_004621, DCAR_028226, DCAR_008402, DCAR_022792, DCAR_006584, DCAR_011967,
DCAR_007166, DCAR_010666, DCAR_017058, DCAR_030892, DCAR_010746, DCAR_022365, DCAR_023102, DCAR_018692, DCAR_019421, DCAR_011676, DCAR_006849, DCAR_007224, DCAR_016451, DCAR_019072, DCAR_013429, DCAR_017965, DCAR_003842, DCAR_003884, DCAR_018677, DCAR_009274, DCAR_023348, DCAR_028722, DCAR_020040, DCAR_013864, DCAR_025363,
DCAR_013680, DCAR_004707, DCAR_009598, DCAR_021988, DCAR_019345, DCAR_021411, DCAR_029561, DCAR_005647, DCAR_011793, DCAR_002726, DCAR_023678, DCAR_012982, DCAR_026454, DCAR_026090, DCAR_000863, DCAR_007880, DCAR_007539, DCAR_018514, DCAR_009089, DCAR_027004, DCAR_031282, DCAR_018028, DCAR_010316, DCAR_022323, DCAR_031998,
DCAR_002800, DCAR_016319, DCAR_026333, DCAR_003905, DCAR_031338, DCAR_027367, DCAR_010922, DCAR_008130, DCAR_016033, DCAR_007934, DCAR_020773, DCAR_013946, DCAR_021570, DCAR_025190, DCAR_030325, DCAR_023072, DCAR_016007, DCAR_005239, DCAR_001572, DCAR_027724, DCAR_004296, DCAR_020065, DCAR_008765, DCAR_020413, DCAR_004990,
DCAR_004701, DCAR_008272, DCAR_012996, DCAR_018882, DCAR_003429, DCAR_024968, DCAR_007844, DCAR_031530, DCAR_005631, DCAR_014129, DCAR_015862, DCAR_011049, DCAR_004054, DCAR_025704, DCAR_000544, DCAR_025732, DCAR_000935, DCAR_003269, DCAR_021729, DCAR_000319, DCAR_009698, DCAR_017831, DCAR_032280, DCAR_016351, DCAR_028444,
DCAR_007935, DCAR_004992, DCAR_008574, DCAR_002986, DCAR_015140, DCAR_019509, DCAR_020925, DCAR_022391, DCAR_005395, DCAR_015144, DCAR_000322, DCAR_003770, DCAR_012883, DCAR_025687, DCAR_024663, DCAR_006551, DCAR_031340, DCAR_003885, DCAR_014309, DCAR_031600, DCAR_013728, DCAR_024652, DCAR_017550, DCAR_015679, DCAR_008094,
DCAR_025094, DCAR_006824, DCAR_031124, DCAR_026065, DCAR_014021, DCAR_023770, DCAR_007468, DCAR_030739, DCAR_019806, DCAR_026607, DCAR_007559, DCAR_002889, DCAR_022745, DCAR_023681, DCAR_008083, DCAR_018427, DCAR_012791, DCAR_013951, DCAR_010767, DCAR_002108, DCAR_021522, DCAR_023571, DCAR_015264, DCAR_007501, DCAR_010210,
DCAR_006652, DCAR_012339, DCAR_027760, DCAR_012021, DCAR_022972, DCAR_026342, DCAR_021926, DCAR_029031, DCAR_004708, DCAR_006899, DCAR_010862, DCAR_023659, DCAR_024477, DCAR_018278, DCAR_014172, DCAR_021577, DCAR_018848, DCAR_011100, DCAR_001088, DCAR_026596, DCAR_004034, DCAR_016872, DCAR_006286, DCAR_010957, DCAR_000526,
DCAR_028285, DCAR_025453, DCAR_022048, DCAR_022520, DCAR_005559, DCAR_029291, DCAR_007612, DCAR_023203, DCAR_015900, DCAR_017167, DCAR_015505, DCAR_012553, DCAR_016960, DCAR_015694, DCAR_018636, DCAR_008095, DCAR_017272, DCAR_026058, DCAR_013521, DCAR_025238, DCAR_020332, DCAR_014495, DCAR_016866, DCAR_017589, DCAR_022735,
DCAR_027865, DCAR_020778, DCAR_014229, DCAR_014591, DCAR_014854, DCAR_007870, DCAR_005894, DCAR_022437, DCAR_012875, DCAR_011286, DCAR_001685, DCAR_019483, DCAR_010871, DCAR_019908, DCAR_020870, DCAR_030478, DCAR_010532, DCAR_021927, DCAR_003410, DCAR_021029, DCAR_001561, DCAR_007494, DCAR_021235, DCAR_027019, DCAR_023538,
DCAR_011344, DCAR_010092, DCAR_023305, DCAR_025485, DCAR_013560, DCAR_006629, DCAR_008655, DCAR_030911, DCAR_021257, DCAR_009399, DCAR_005758, DCAR_012488, DCAR_009457, DCAR_000434, DCAR_014531, DCAR_003030, DCAR_019935, DCAR_024017, DCAR_018698, DCAR_022508, DCAR_020343, DCAR_009398, DCAR_020074, DCAR_007861, DCAR_022515,
DCAR_018344, DCAR_012853, DCAR_018901, DCAR_032274, DCAR_021580, DCAR_007584, DCAR_017238, DCAR_013853, DCAR_021815, DCAR_000901, DCAR_001125, DCAR_018826, DCAR_001840, DCAR_005644, DCAR_031455, DCAR_006116, DCAR_027093, DCAR_010783, DCAR_021193, DCAR_026312, DCAR_029264, DCAR_007287, DCAR_001133, DCAR_025014, DCAR_029873,
DCAR_001981, DCAR_027801, DCAR_028123, DCAR_012057, DCAR_027411, DCAR_021905, DCAR_022663, DCAR_004254, DCAR_000539, DCAR_000777, DCAR_024520, DCAR_019758, DCAR_005004, DCAR_030731, DCAR_021547, DCAR_007526, DCAR_013633, DCAR_030460, DCAR_004053, DCAR_028373, DCAR_009396, DCAR_007632, DCAR_029746, DCAR_028214, DCAR_006961,
DCAR_029188, DCAR_012515, DCAR_002791, DCAR_031036, DCAR_010171, DCAR_017032, DCAR_011188, DCAR_032134, DCAR_005818, DCAR_003210, DCAR_025437, DCAR_018183, DCAR_009709, DCAR_004648, DCAR_020907, DCAR_019598, DCAR_000701, DCAR_005165, DCAR_001361, DCAR_011541, DCAR_015926, DCAR_024685, DCAR_031337, DCAR_005319, DCAR_023063,
DCAR_009670, DCAR_020703, DCAR_014625, DCAR_013495, DCAR_025785, DCAR_027557, DCAR_021825, DCAR_027015, DCAR_015002, DCAR_012760, DCAR_004891, DCAR_018793, DCAR_000902, DCAR_028473, DCAR_006770, DCAR_025387, DCAR_027420, DCAR_026671, DCAR_001134, DCAR_025738, DCAR_021531, DCAR_000934, DCAR_011446, DCAR_027050, DCAR_026712,
DCAR_007988, DCAR_023807, DCAR_004769, DCAR_006436, DCAR_029986, DCAR_027413, DCAR_023118, DCAR_012541, DCAR_026267, DCAR_018564, DCAR_000904, DCAR_000151, DCAR_019435, DCAR_010451, DCAR_011136, DCAR_012824, DCAR_011976, DCAR_008464, DCAR_010791, DCAR_012422, DCAR_029770, DCAR_016465, DCAR_008615, DCAR_001479, DCAR_015770,
DCAR_002494, DCAR_016827, DCAR_005023, DCAR_011175, DCAR_009403, DCAR_015860, DCAR_011611, DCAR_022065, DCAR_003235, DCAR_020645, DCAR_015920, DCAR_002594, DCAR_012876, DCAR_020569, DCAR_030937, DCAR_006686, DCAR_016194, DCAR_008361, DCAR_024614, DCAR_025655, DCAR_020638, DCAR_004068, DCAR_026531, DCAR_020110, DCAR_026075,
DCAR_002706, DCAR_008814, DCAR_001342, DCAR_019240, DCAR_000690, DCAR_016952, DCAR_012343, DCAR_002486, DCAR_001661, DCAR_008275, DCAR_010211, DCAR_002368, DCAR_019886, DCAR_030236, DCAR_014006, DCAR_020067, DCAR_028882, DCAR_024653, DCAR_018076, DCAR_002808, DCAR_021542, DCAR_031027, DCAR_000903, DCAR_012273, DCAR_017625,
DCAR_007945, DCAR_024236, DCAR_008017, DCAR_006949, DCAR_006873, DCAR_024331, DCAR_024737, DCAR_019849, DCAR_004637, DCAR_000312, DCAR_028854, DCAR_021496, DCAR_012866, DCAR_026367, DCAR_013537, DCAR_027275, DCAR_027083, DCAR_012730, DCAR_002870, DCAR_016856, DCAR_025583, DCAR_021213, DCAR_025986, DCAR_027937, DCAR_021283,
DCAR_007884, DCAR_008421, DCAR_004838, DCAR_030927, DCAR_029974, DCAR_031787, DCAR_023683, DCAR_001831, DCAR_021347, DCAR_021958, DCAR_007515, DCAR_006583, DCAR_025335, DCAR_006066, DCAR_017726, DCAR_029776, DCAR_021563, DCAR_022910, DCAR_004113, DCAR_027606, DCAR_026988, DCAR_015554, DCAR_017703, DCAR_016787, DCAR_000361,
DCAR_015861, DCAR_019789, DCAR_027399, DCAR_008893, DCAR_025948, DCAR_025829, DCAR_009840, DCAR_019110, DCAR_006910, DCAR_030430, DCAR_027077, DCAR_017715, DCAR_009962, DCAR_024076, DCAR_006582, DCAR_025947, DCAR_019774, DCAR_015450, DCAR_001215, DCAR_004412, DCAR_028753, DCAR_028018, DCAR_022244, DCAR_004641, DCAR_006160,
DCAR_011142, DCAR_001032, DCAR_020056, DCAR_018296, DCAR_006317, DCAR_002074, DCAR_008872, DCAR_023169, DCAR_002079, DCAR_004135, DCAR_018026, DCAR_006878, DCAR_019446, DCAR_019383, DCAR_000394, DCAR_021331, DCAR_025415, DCAR_026970, DCAR_008494, DCAR_002070, DCAR_019444, DCAR_020069, DCAR_030489, DCAR_031817, DCAR_021811,
DCAR_016344, DCAR_015399, DCAR_017616, DCAR_007177, DCAR_010715, DCAR_020689, DCAR_003439, DCAR_007601, DCAR_016461, DCAR_019449, DCAR_028060, DCAR_009695, DCAR_012971, DCAR_003652, DCAR_004433, DCAR_019562, DCAR_015806, DCAR_017615, DCAR_016851, DCAR_020042, DCAR_018840, DCAR_023757, DCAR_029089, DCAR_029029, DCAR_013315,
DCAR_027006, DCAR_030044, DCAR_002372, DCAR_001264, DCAR_030745, DCAR_013176, DCAR_021187, DCAR_032185, DCAR_015667, DCAR_018887, DCAR_029122, DCAR_006236, DCAR_006935, DCAR_019145, DCAR_029297, DCAR_003001, DCAR_016210, DCAR_022499, DCAR_028641, DCAR_013520, DCAR_023232, DCAR_009383, DCAR_014738, DCAR_012944, DCAR_002499,
DCAR_003169, DCAR_015921, DCAR_010766, DCAR_012904, DCAR_028843, DCAR_025705, DCAR_008106, DCAR_023976, DCAR_016509, DCAR_006868, DCAR_004005, DCAR_023855, DCAR_024657, DCAR_025760, DCAR_007685, DCAR_019332, DCAR_004258, DCAR_012135, DCAR_027290, DCAR_006741, DCAR_018468, DCAR_004058, DCAR_007141, DCAR_011242, DCAR_004706,
DCAR_009066, DCAR_014348, DCAR_008562, DCAR_021467, DCAR_008634, DCAR_027671, DCAR_025115, DCAR_024960, DCAR_008994, DCAR_016338, DCAR_028946, DCAR_025834, DCAR_028432, DCAR_025645, DCAR_017288, DCAR_006720, DCAR_029489, DCAR_019835, DCAR_019896, DCAR_019338, DCAR_017224, DCAR_010011, DCAR_007815, DCAR_004039, DCAR_011987,
DCAR_016464, DCAR_006833, DCAR_016571, DCAR_017509, DCAR_011130, DCAR_003231, DCAR_017975, DCAR_001199, DCAR_010770, DCAR_019839, DCAR_003659, DCAR_011508, DCAR_024888, DCAR_013568, DCAR_030050, DCAR_016463, DCAR_013052, DCAR_009452, DCAR_029341, DCAR_017764, DCAR_006497, DCAR_019917, DCAR_030445, DCAR_011833, DCAR_026883,
DCAR_021264, DCAR_007160, DCAR_001510, DCAR_020759, DCAR_011653, DCAR_009159, DCAR_004426, DCAR_013000, DCAR_030077, DCAR_030484, DCAR_022022, DCAR_030584, DCAR_030257, DCAR_028962, DCAR_012548, DCAR_027670, DCAR_020385, DCAR_020721, DCAR_010015, DCAR_013369, DCAR_022978, DCAR_023455, DCAR_010997, DCAR_031047, DCAR_006562,
DCAR_030446, DCAR_018477, DCAR_030639, DCAR_029665, DCAR_010801, DCAR_023971, DCAR_021560, DCAR_020355, DCAR_014487, DCAR_000591, DCAR_016467, DCAR_030299, DCAR_020234, DCAR_007933, DCAR_019679, DCAR_027401, DCAR_006004, DCAR_014920, DCAR_018023, DCAR_020697, DCAR_004248, DCAR_020153, DCAR_003669, DCAR_004007, DCAR_006333,
DCAR_008117, DCAR_026973, DCAR_026826, DCAR_015369, DCAR_025369, DCAR_006918, DCAR_013143, DCAR_004664, DCAR_011129, DCAR_023593, DCAR_024771, DCAR_023378, DCAR_010178, DCAR_005003, DCAR_001121, DCAR_012981, DCAR_013187, DCAR_018316, DCAR_014851, DCAR_014131, DCAR_031803, DCAR_026350, DCAR_027400, DCAR_001687, DCAR_012526,
DCAR_027289, DCAR_030559, DCAR_008892, DCAR_026538, DCAR_026020, DCAR_029030, DCAR_013280, DCAR_016257, DCAR_029514, DCAR_008173, DCAR_026660, DCAR_017496, DCAR_016296, DCAR_001338, DCAR_021549, DCAR_023690, DCAR_024901, DCAR_006548, DCAR_026051, DCAR_021838, DCAR_008230, DCAR_019979, DCAR_009459, DCAR_012051, DCAR_013141,
DCAR_019472, DCAR_025821, DCAR_019432, DCAR_014788, DCAR_012987, DCAR_030031, DCAR_025435, DCAR_000774, DCAR_017993, DCAR_018679, DCAR_018460, DCAR_000809, DCAR_008333, DCAR_003498, DCAR_022020, DCAR_014671, DCAR_006829, DCAR_000915, DCAR_018172, DCAR_027316, DCAR_002323, DCAR_018822, DCAR_014844, DCAR_000599, DCAR_017811,
DCAR_006053, DCAR_013494, DCAR_001079, DCAR_013493, DCAR_023764, DCAR_009674, DCAR_008824, DCAR_029750, DCAR_025983, DCAR_028029, DCAR_015408, DCAR_016997, DCAR_016564, DCAR_020220, DCAR_018196, DCAR_001792, DCAR_005400, DCAR_009973, DCAR_004166, DCAR_001382, DCAR_017331, DCAR_030292, DCAR_022479, DCAR_008538, DCAR_021266,
DCAR_008114, DCAR_004836, DCAR_030068, DCAR_019342, DCAR_026063, DCAR_018194, DCAR_004549, DCAR_012253, DCAR_006395, DCAR_010972, DCAR_017506, DCAR_025748, DCAR_006786, DCAR_014143, DCAR_030932, DCAR_009401, DCAR_002090, DCAR_013101, DCAR_026824, DCAR_014406, DCAR_018890, DCAR_014154, DCAR_022045

RNA biosynthesis > organelle machinery (70):
DCAR_005941, DCAR_027896, DCAR_025002, DCAR_027530, DCAR_000617, DCAR_029568, DCAR_013215, DCAR_020718, DCAR_002801, DCAR_027422, DCAR_006210, DCAR_027513, DCAR_001276, DCAR_020435, DCAR_003751, DCAR_026600, DCAR_018383, DCAR_014548, DCAR_000784, DCAR_007429, DCAR_032475, DCAR_009426, DCAR_026554, DCAR_001580, DCAR_032476,
DCAR_000783, DCAR_004768, DCAR_003806, DCAR_010398, DCAR_018066, DCAR_011537, DCAR_015732, DCAR_001334, DCAR_000785, DCAR_003810, DCAR_025073, DCAR_030820, DCAR_016511, DCAR_019749, DCAR_003643, DCAR_003883, DCAR_003821, DCAR_007774, DCAR_032517, DCAR_007473, DCAR_003587, DCAR_014530, DCAR_031839, DCAR_031007, DCAR_004457,
DCAR_029545, DCAR_021767, DCAR_003776, DCAR_020138, DCAR_032474, DCAR_022376, DCAR_024946, DCAR_017695, DCAR_003808, DCAR_000782, DCAR_018739, DCAR_024129, DCAR_010575, DCAR_026295, DCAR_026696, DCAR_013726, DCAR_021356, DCAR_017024, DCAR_017922, DCAR_003822
